Organism: Arabidopsis halleri
Source: AhalleriCyc enzyme list, placed on PMN pathways by enzyme name (computationally predicted pathway/genome database)

Reaction steps:
1. UDP-β-L-rhamnose + pelargonidin-3-O-β-D-glucoside => pelargonidin-3-O-rutinoside + UDP + H+ (EC 2.4.1.-)
   no enzyme is linked to this step in the database
2. UDP-α-D-glucose + pelargonidin-3-O-rutinoside => pelargonidin-3-O-rutinoside-5-O-β-D-glucoside + UDP + H+ (EC 2.4.1.116)
   no enzyme is linked to this step in the database
3. pelargonidin-3-O-β-D-glucoside + UDP-α-D-glucose => pelargonidin-3,5-di-O-β-D-glucoside + UDP (EC 2.4.1)
   no enzyme is linked to this step in the database
4. pelargonidin-3-O-β-D-glucoside + malonyl-CoA => pelargonidin-3-O-(6-O-malonyl-β-D-glucoside) + coenzyme A (EC 2.3.1.171)
   no enzyme is linked to this step in the database
5. pelargonidin-3-O-β-D-glucoside + (E)-caffeoyl-CoA => pelargonidin 3-O-β-D-caffeoylglucoside + pelargonidin 3-O-β-D-caffeoylglucoside + coenzyme A (EC 2.3.1)
   no enzyme is linked to this step in the database
6. (E)-4-coumaroyl-CoA + pelargonidin-3-O-β-D-glucoside => pelargonidin 3-O-β-D-p-coumaroylglucoside + coenzyme A (EC 2.3.1.-)
   enzyme: anthocyanidin 3-O-glucoside 6''-O-acyltransferase, encoded by Ah5G09630

Genes (1): Ah5G09630

Pathway name: pelargonidin conjugates biosynthesis

Identifier: PWY-5139
Pathway class: Anthocyanin Biosynthesis
Part of: superpathway of anthocyanin biosynthesis (from pelargonidin 3-O-glucoside)
Linked pathways: pelargonidin-3,5-di-O-β-D-glucoside -> salvianin biosynthesis
Expected taxonomic range: Magnoliopsida
Expected taxonomic range: Magnoliopsida
References: PMID 10066805, 10845463, 12481098, 11905966, 751641, 680134

Summary (from the reference record of this pathway):
General background: Anthocyanins are produced in two distinguished sets of reactions, the first one (early-stage) leading to the first stable anthocyanidin, i.e. anthocyanidin-3-O-glucosides (anthocyanin biosynthesis) and the second one (late-stage) comprising further modification of those compounds such as glycosylation, acylation and methylation (this pathway). These late-stage reactions are concerned with fine adjustment for a variety of floral color which is diverse and less understood than the steps involved in the early-stage reactions [PMID 10066805] [PMID 10845463]. The decoration of pelargonidin (this pathway) is typical for a variety of plants such as Perilla frutescens, Verbena hybrida, Silene dioica [PMID 10066805] and Dahlia variabilis [PMID 12481098]. Many of the above mentioned plants are characterized by anthocyanins that are intermediately 5-O-glucosylated. About the pathway: All the modifications of the anthocyanidin-3-O-glucosides contribute to the stability of the anthocyanins and/or the refinement of the colors which appear in flowers and fruits. The 5-O-glucosylation of anthocyanidin-3-O-glucosides, catalyzed by the anthocyanin 5-O-glucosyltransferase (5-GT) does not significantly change the color of anthocyanins but is important for further modification of anthocyanin molecules [PMID 11905966] [PMID 10066805]. It has been discussed that these modifications increase the stability and color variation towards purple hues by inter- and intramolecular stacking of the anthocyanins with polyphenols. A significant contribution to intensification of color and color shift towards blue is accomplished by aromatic acylation with hydroxycinnamic acids of the anthocyanin molecules due to a bathochromic shift. The enzyme catalyzing this step, anthocyanin 3-O-glucoside-6"-O-acyltransferase has been characterized in Perilla frutescens [PMID 10845463]. The exact metabolic succession of aromatic acylation (C-ring 3-position, A-ring 5-position) of the anthocyanin glucosides (mono-, diglucoside) is not known and may depend on the species involved (compare salvianin biosynthesis and gentiodelphin biosynthesis). The other type of acylation that commonly contributes to furnish anthocyanins and many other secondary metabolites, i.e. aliphatic acylation, such as malonylation is thought to enhance pigment solubility in water, protect the anthocyanins from enzymatic degradation and facilitates the uptake of anthocyanins into vacuoles. The malonylation of anthocyanins, for instance catalyzed by the anthocyanidin 3-O-glucoside-6"-O-malonyltransferase [PMID 12481098] generally occurs under strict regiocontrol during the late stage of their biosynthesis. Other modifications of the anthocyanins involve further glycosylations catalyzed by anthocyanidin 3-O-glucoside-6"-O-rhamnosyltransferase and anthocyanidin 3-O-rutinoside-5-O-glucosyltransferase [PMID 751641]. Rhamnosylation appears to be a frequent step altering the structure of compounds and the nucleoside has been shown to be produced in plants, e.g. in red campion [PMID 680134].
